Organism: Thioalbus denitrificans. Proteins placed by automatic annotation (unreviewed entries).

Member: molybdopterin synthase (EC 2.8.1.12). Genes: DFQ59_104128 (A0A369C9I0)
  2 [molybdopterin-synthase sulfur-carrier protein]-C-terminal-Gly-aminoethanethioate + cyclic pyranopterin phosphate + H2O = molybdopterin + 2 [molybdopterin-synthase sulfur-carrier protein]-C-terminal Gly-Gly + 2 H(+) [RHEA:26333]
Member: molybdopterin adenylyltransferase (EC 2.7.7.75). Genes: DFQ59_102580 (A0A369CDY6)
  molybdopterin + ATP + H(+) = adenylyl-molybdopterin + diphosphate [RHEA:31331]
Member: molybdopterin molybdotransferase (EC 2.10.1.1). Genes: DFQ59_10992 (A0A369BYJ4), DFQ59_104139 (A0A369CAF1)
  adenylyl-molybdopterin + molybdate = Mo-molybdopterin + AMP + H(+) [RHEA:35047]
Member: GTP 3',8-cyclase (EC 4.1.99.22). Genes: moaA (DFQ59_11838, A0A369BMW4), moaA (DFQ59_109102, A0A369BYK1), moaA (DFQ59_101380, A0A369CHP4)
  GTP + AH2 + S-adenosyl-L-methionine = (8S)-3',8-cyclo-7,8-dihydroguanosine 5'-triphosphate + 5'-deoxyadenosine + L-methionine + A + H(+) [RHEA:49576]
Member: cyclic pyranopterin monophosphate synthase (EC 4.6.1.17). Genes: moaC (DFQ59_101424, A0A369CJ66)
  (8S)-3',8-cyclo-7,8-dihydroguanosine 5'-triphosphate = cyclic pyranopterin phosphate + diphosphate [RHEA:49580]
Other members. Genes: DFQ59_104138 (A0A369C9J0)

Pathway: molybdopterin biosynthesis (cofactor biosynthesis) in Thioalbus denitrificans.
